Organism: Photorhabdus cinerea. Proteins placed by automatic annotation (unreviewed entries).

Member: 3-phenylpropanoate dioxygenase (EC 1.14.12.19). Genes: hcaE (C5469_02845, A0A7X5TFQ4)
  3-phenylpropanoate + NADH + O2 + H(+) = 3-(cis-5,6-dihydroxycyclohexa-1,3-dien-1-yl)propanoate + NAD(+) [RHEA:20357]
  (E)-cinnamate + NADH + O2 + H(+) = (2E)-3-(cis-5,6-dihydroxycyclohexa-1,3-dien-1-yl)prop-2-enoate + NAD(+) [RHEA:25058]
Member: 3-carboxyethylcatechol 2,3-dioxygenase (EC 1.13.11.16). Genes: mhpB (C5469_02865, A0A7X5QB79)
  (2E)-3-(2,3-dihydroxyphenyl)prop-2-enoate + O2 = (2Z,4E,7E)-2-hydroxy-6-oxonona-2,4,7-trienedioate + H(+) [RHEA:25054]
  3-(2,3-dihydroxyphenyl)propanoate + O2 = (2Z,4E)-2-hydroxy-6-oxonona-2,4-dienedioate + H(+) [RHEA:23840]

Pathway: 3-phenylpropanoate degradation (aromatic compound metabolism) in Photorhabdus cinerea.
